Organism: Microcella alkaliphila. Proteins placed by automatic annotation (unreviewed entries).

Other members. Genes: efp (EV140_0432, A0A4Q7TT72)

Pathway: polypeptide chain elongation (protein biosynthesis) in Microcella alkaliphila.
